Pathway: Sulfur relay system - Eleftheria terrae
KEGG pathway etb04122
Organism: Eleftheria terrae (Prokaryotes > Bacteria > Betaproteobacteria > Eleftheria)
Derived from the reference map by orthology, which does not show that the pathway is active here.
Class: Genetic Information Processing > Folding, sorting and degradation

Interactions and regulation (reference wiring, genes placed by orthology)
- Key: -> activation, -| inhibition, => induced expression, =| repressed expression, --- binding, -+- dissociation, ..> indirect effect, -/- lost interaction, ... state change.
- N7L95_06035 [iscS] -> N7L95_21750 [TST]
- N7L95_06035 [iscS] -> N7L95_07720 [tusA]
- N7L95_04350 [moaD] --- moeB
- N7L95_04350 [moaD] -> moaE
- N7L95_06035 [iscS] -> moeB

Genes
- N7L95_06035: IscS subfamily cysteine desulfurase [K04487; EC 2.8.1.7]
- N7L95_21750: sulfurtransferase [K01011; EC 2.8.1.1, 2.8.1.2]
- N7L95_07720: sulfurtransferase TusA family protein [K04085; EC 2.8.1.-]
- mnmA (N7L95_14625): tRNA 2-thiouridine(34) synthase MnmA [K00566; EC 2.8.1.13]
- moaE (N7L95_04345): molybdopterin synthase catalytic subunit MoaE [K03635; EC 2.8.1.12]
- moaA (N7L95_04785): GTP 3',8-cyclase MoaA [K03639; EC 4.1.99.22]
- N7L95_04350: MoaD/ThiS family protein [K03636]
- moeB (N7L95_20730): molybdopterin-synthase adenylyltransferase MoeB [K21029; EC 2.7.7.80]
- moaC (N7L95_15075): cyclic pyranopterin monophosphate synthase MoaC [K03637; EC 4.6.1.17]
- mog (N7L95_06230): molybdopterin adenylyltransferase [K03831; EC 2.7.7.75]
- thiS (N7L95_03630): sulfur carrier protein ThiS [K03154]
